FMN biosynthesis in Streptomyces lunaelactis

Class: Cofactor biosynthesis. Proteins placed by automatic annotation (unreviewed entries).

Sub-pathway: FMN from riboflavin (ATP route)
Step 1 of 1: riboflavin kinase (EC 2.7.1.26); FAD synthase (EC 2.7.7.2). Genes: SLUN_28890 (A0A2R4T923)
  riboflavin + ATP = FMN + ADP + H(+) [RHEA:14357]
  FMN + ATP + H(+) = FAD + diphosphate [RHEA:17237]
